Cellular respiration > oxidative phosphorylation > NADH dehydrogenase complex > module Q (electron output)
Spirodela polyrhiza, MapMan bin assignment (MapMan store resource 545)

Identifier: 2.4.1.2
Parent bin: Cellular respiration > oxidative phosphorylation > NADH dehydrogenase complex
Child terms with annotated genes: Cellular respiration > oxidative phosphorylation > NADH dehydrogenase complex > module Q (electron output) > component NQO4/ND7 (1); Cellular respiration > oxidative phosphorylation > NADH dehydrogenase complex > module Q (electron output) > component NQO5/ND9 (1); Cellular respiration > oxidative phosphorylation > NADH dehydrogenase complex > module Q (electron output) > component NQO6/PSST (1); Cellular respiration > oxidative phosphorylation > NADH dehydrogenase complex > module Q (electron output) > component NQO9/TYKY (1)

Cellular respiration > oxidative phosphorylation > NADH dehydrogenase complex > module Q (electron output) > component NQO4/ND7 (1):
yp_006280930.1

Cellular respiration > oxidative phosphorylation > NADH dehydrogenase complex > module Q (electron output) > component NQO5/ND9 (1):
- yp_006280922.1

Cellular respiration > oxidative phosphorylation > NADH dehydrogenase complex > module Q (electron output) > component NQO6/PSST (1):
spipo8g0038300

Cellular respiration > oxidative phosphorylation > NADH dehydrogenase complex > module Q (electron output) > component NQO9/TYKY (1):
- spipo2g0105200
